PpGpp biosynthesis in Blautia pseudococcoides

Class: Purine metabolism. Proteins placed by automatic annotation (unreviewed entries).

Sub-pathway: ppGpp from GTP
Step 1 of 2: GTP diphosphokinase (EC 2.7.6.5). Genes: A4V09_09830 (A0A1C7I8Q1)
  GTP + ATP = guanosine 3'-diphosphate 5'-triphosphate + AMP [RHEA:22088]

Not placed at a step:
Other members. Genes: A4V09_06105 (A0A1C7I6R0), A4V09_10685 (A0A1C7IB89), A4V09_20305 (A0A1C7IDX8), A4V09_15715 (A0A1C7IF46)
